Spermidine biosynthesis in Ralstonia insidiosa

Class: Amine and polyamine biosynthesis. Proteins placed by automatic annotation (unreviewed entries).

Sub-pathway: spermidine from putrescine
Step 1 of 1: spermidine synthase (EC 2.5.1.16). Genes: speE (A9Y76_18925, A0A192A2Z2)
  S-adenosyl 3-(methylsulfanyl)propylamine + putrescine = S-methyl-5'-thioadenosine + spermidine + H(+) [RHEA:12721]
